Organism: Bacillus spizizenii TU-B-10. Proteins placed by automatic annotation (unreviewed entries).

Member: acyl phosphate:glycerol-3-phosphate acyltransferase (EC 2.3.1.275). Genes: plsY (GYO_2176, G4NWU0)
  an acyl phosphate + sn-glycerol 3-phosphate = a 1-acyl-sn-glycero-3-phosphate + phosphate [RHEA:34075]
Member: phosphate acyltransferase (EC 2.3.1.274). Genes: plsX (GYO_1939, G4NSJ6)
  a fatty acyl-[ACP] + phosphate = an acyl phosphate + holo-[ACP] [RHEA:42292]

Pathway: phospholipid metabolism (lipid metabolism) in Bacillus spizizenii TU-B-10.
